Organism: Mus musculus (translated from human by orthology)
Modification: phosphorylation
Evidence: text mining, prediction, high-throughput screens or automatic expansion of pathway diagrams; not curated as such by hand; the effect may be indirect

Proteins and sites reported downstream:
Akt1: Thr308 [NCI-PID; PMID 16894566]; Ser473 [NCI-PID; PMID 16894566]; Tyr474 [NCI-PID; PMID 16894566]
[this protein]: Ser52 [RLIMS-P; PMID 22621899]; Ser54 [RLIMS-P; PMID 22621899]
Aurkb: Thr237 [RLIMS-P; PMID 26369427]
E2f4: Ser75 [REACH, Sparser; PMID 29995440]
Foxp1: Ser468 [RLIMS-P; PMID 28218735]
Kif15: Ser1169 [Sparser; PMID 27354041]
Nf2: Ser518 [Sparser]
Nfkbia: Ser36 [NCI-PID; PMID 17308110]
Rala: Ser183 [Sparser; PMID 30995277]
Ralb: Ser198 [REACH, Sparser; PMID 34359657]
Rps6kb1: Thr412 [REACH, Sparser; PMID 30342037]
Stat3: Tyr704 [RLIMS-P; PMID 24930769]; Tyr705 [RLIMS-P; PMID 24930769]
Stk11: Ser299 [Sparser; PMID 31383005]
Stub1: Ser274 [Sparser; PMID 28536143]
Tp53: Ser310 [Sparser]
Twist1: Ser127 [Sparser; PMID 33451333]
Ybx1: Ser100 [Sparser; PMID 32178290]
Yy1: Ser184 [RLIMS-P; PMID 23226345]

Upstream protein: Aurka
Protein name: Aurora kinase A